ecModel_batch (Yeast-Species-GEMs, ec_Saccharomyces_cerevisiae_GEM): Phosphatidylinositol signaling system (part 3 of 4)
Organism: Saccharomyces cerevisiae S288C
448 reactions and 22 genes.

213. PI 4-P phosphatase (1-16:1, 2-18:1), cell envelope (No3) (r_3149No3)
   2.5253e-05 prot_Q12271 [cytoplasm] + pmet_r_3149 [cell envelope] -> 1-phosphatidyl-1D-myo-inositol (1-16:1, 2-18:1) [cell envelope] + phosphate [cell envelope]
   Genes: INP53 [YOR109W]

214. PI 4,5-P2 phosphatase (1-16:1, 2-18:1), cell envelope (No2) (r_3197No2)
   2.5253e-05 prot_P50942 [cytoplasm] + pmet_r_3197 [cell envelope] -> 1-phosphatidyl-1D-myo-inositol 4-phosphate (1-16:1, 2-18:1) [cell envelope] + phosphate [cell envelope]
   Genes: INP52 [YNL106C]

215. PI 4,5-P2 phosphatase (1-16:1, 2-18:1), cell envelope (No3) (r_3197No3)
   2.5253e-05 prot_Q12271 [cytoplasm] + pmet_r_3197 [cell envelope] -> 1-phosphatidyl-1D-myo-inositol 4-phosphate (1-16:1, 2-18:1) [cell envelope] + phosphate [cell envelope]
   Genes: INP53 [YOR109W]

216. phosphatidylinositol 4-kinase (1-16:1, 2-18:1), cell envelope (No2) (r_2825No2)
   0.00010028 prot_P37297 [cytoplasm] + pmet_r_2825 [cell envelope] -> H+ [cell envelope] + ADP [cell envelope] + 1-phosphatidyl-1D-myo-inositol 4-phosphate (1-16:1, 2-18:1) [cell envelope]
   Genes: STT4 [YLR305C]

217. PI 3-P phosphatase (1-16:1, 2-18:1), cell envelope (No2) (r_3117No2)
   2.5253e-05 prot_P50942 [cytoplasm] + pmet_r_3117 [cell envelope] -> 1-phosphatidyl-1D-myo-inositol (1-16:1, 2-18:1) [cell envelope] + phosphate [cell envelope]
   Genes: INP52 [YNL106C]

218. PI 3-P phosphatase (1-16:1, 2-18:1), cell envelope (No3) (r_3117No3)
   2.5253e-05 prot_Q12271 [cytoplasm] + pmet_r_3117 [cell envelope] -> 1-phosphatidyl-1D-myo-inositol (1-16:1, 2-18:1) [cell envelope] + phosphate [cell envelope]
   Genes: INP53 [YOR109W]

219. PI 3,5-P2 phosphatase (1-16:1, 2-18:1), cell envelope (No2) (r_3181No2)
   2.5253e-05 prot_P50942 [cytoplasm] + pmet_r_3181 [cell envelope] -> phosphate [cell envelope] + 1-phosphatidyl-1D-myo-inositol 3-phosphate (1-16:1, 2-18:1) [cell envelope]
   Genes: INP52 [YNL106C]

220. PI 3,5-P2 phosphatase (1-16:1, 2-18:1), cell envelope (No3) (r_3181No3)
   2.5253e-05 prot_Q12271 [cytoplasm] + pmet_r_3181 [cell envelope] -> phosphate [cell envelope] + 1-phosphatidyl-1D-myo-inositol 3-phosphate (1-16:1, 2-18:1) [cell envelope]
   Genes: INP53 [YOR109W]

221. PI 3,5-P2 phosphatase (1-18:0, 2-18:1), cell envelope (arm) (arm_r_3182)
   H2O + 1-phosphatidyl-1D-myo-inositol 3,5-bisphosphate (1-18:0, 2-18:1) -> pmet_r_3182  (cell envelope)
   Genes: INP51 [YIL002C] or INP52 [YNL106C] or INP53 [YOR109W]

222. PI 3,5-P2 phosphatase (1-18:0, 2-18:1), cell envelope (No1) (r_3182No1)
   2.5253e-05 prot_P40559 [cytoplasm] + pmet_r_3182 [cell envelope] -> phosphate [cell envelope] + 1-phosphatidyl-1D-myo-inositol 3-phosphate (1-18:0, 2-18:1) [cell envelope]
   Genes: INP51 [YIL002C]

223. PI 3-P phosphatase (1-18:0, 2-18:1), cell envelope (arm) (arm_r_3118)
   H2O + 1-phosphatidyl-1D-myo-inositol 3-phosphate (1-18:0, 2-18:1) -> pmet_r_3118  (cell envelope)
   Genes: INP51 [YIL002C] or INP52 [YNL106C] or INP53 [YOR109W]

224. PI 3-P phosphatase (1-18:0, 2-18:1), cell envelope (No1) (r_3118No1)
   2.5253e-05 prot_P40559 [cytoplasm] + pmet_r_3118 [cell envelope] -> 1-phosphatidyl-1D-myo-inositol (1-18:0, 2-18:1) [cell envelope] + phosphate [cell envelope]
   Genes: INP51 [YIL002C]

225. phosphatidylinositol 4-kinase (1-18:0, 2-18:1), cell envelope (arm) (arm_r_2826)
   ATP + 1-phosphatidyl-1D-myo-inositol (1-18:0, 2-18:1) -> pmet_r_2826  (cell envelope)
   Genes: LSB6 [YJL100W] or STT4 [YLR305C]

226. phosphatidylinositol 4-kinase (1-18:0, 2-18:1), cell envelope (No1) (r_2826No1)
   0.00010028 prot_P42951 [cytoplasm] + pmet_r_2826 [cell envelope] -> H+ [cell envelope] + ADP [cell envelope] + 1-phosphatidyl-1D-myo-inositol 4-phosphate (1-18:0, 2-18:1) [cell envelope]
   Genes: LSB6 [YJL100W]

227. PI 4-P 5-kinase (1-18:0, 2-18:1), cell envelope (No1) (r_2874No1)
   ATP [cell envelope] + 1-phosphatidyl-1D-myo-inositol 4-phosphate (1-18:0, 2-18:1) [cell envelope] + 0.00015525 prot_P38994 [cytoplasm] -> H+ [cell envelope] + ADP [cell envelope] + 1-phosphatidyl-1D-myo-inositol 4,5-bisphosphate (1-18:0, 2-18:1) [cell envelope]
   Genes: MSS4 [YDR208W]

228. PI 4,5-P2 phosphatase (1-18:0, 2-18:1), cell envelope (arm) (arm_r_3198)
   1-phosphatidyl-1D-myo-inositol 4,5-bisphosphate (1-18:0, 2-18:1) + H2O -> pmet_r_3198  (cell envelope)
   Genes: INP51 [YIL002C] or INP52 [YNL106C] or INP53 [YOR109W]

229. PI 4,5-P2 phosphatase (1-18:0, 2-18:1), cell envelope (No1) (r_3198No1)
   2.5253e-05 prot_P40559 [cytoplasm] + pmet_r_3198 [cell envelope] -> 1-phosphatidyl-1D-myo-inositol 4-phosphate (1-18:0, 2-18:1) [cell envelope] + phosphate [cell envelope]
   Genes: INP51 [YIL002C]

230. PI 4-P phosphatase (1-18:0, 2-18:1), cell envelope (arm) (arm_r_3150)
   1-phosphatidyl-1D-myo-inositol 4-phosphate (1-18:0, 2-18:1) + H2O -> pmet_r_3150  (cell envelope)
   Genes: INP51 [YIL002C] or INP52 [YNL106C] or INP53 [YOR109W]

231. PI 4-P phosphatase (1-18:0, 2-18:1), cell envelope (No1) (r_3150No1)
   2.5253e-05 prot_P40559 [cytoplasm] + pmet_r_3150 [cell envelope] -> 1-phosphatidyl-1D-myo-inositol (1-18:0, 2-18:1) [cell envelope] + phosphate [cell envelope]
   Genes: INP51 [YIL002C]

232. PI 4-P phosphatase (1-18:0, 2-18:1), cell envelope (No2) (r_3150No2)
   2.5253e-05 prot_P50942 [cytoplasm] + pmet_r_3150 [cell envelope] -> 1-phosphatidyl-1D-myo-inositol (1-18:0, 2-18:1) [cell envelope] + phosphate [cell envelope]
   Genes: INP52 [YNL106C]

233. PI 4-P phosphatase (1-18:0, 2-18:1), cell envelope (No3) (r_3150No3)
   2.5253e-05 prot_Q12271 [cytoplasm] + pmet_r_3150 [cell envelope] -> 1-phosphatidyl-1D-myo-inositol (1-18:0, 2-18:1) [cell envelope] + phosphate [cell envelope]
   Genes: INP53 [YOR109W]

234. PI 4,5-P2 phosphatase (1-18:0, 2-18:1), cell envelope (No2) (r_3198No2)
   2.5253e-05 prot_P50942 [cytoplasm] + pmet_r_3198 [cell envelope] -> 1-phosphatidyl-1D-myo-inositol 4-phosphate (1-18:0, 2-18:1) [cell envelope] + phosphate [cell envelope]
   Genes: INP52 [YNL106C]

235. PI 4,5-P2 phosphatase (1-18:0, 2-18:1), cell envelope (No3) (r_3198No3)
   2.5253e-05 prot_Q12271 [cytoplasm] + pmet_r_3198 [cell envelope] -> 1-phosphatidyl-1D-myo-inositol 4-phosphate (1-18:0, 2-18:1) [cell envelope] + phosphate [cell envelope]
   Genes: INP53 [YOR109W]

236. phosphatidylinositol 4-kinase (1-18:0, 2-18:1), cell envelope (No2) (r_2826No2)
   0.00010028 prot_P37297 [cytoplasm] + pmet_r_2826 [cell envelope] -> H+ [cell envelope] + ADP [cell envelope] + 1-phosphatidyl-1D-myo-inositol 4-phosphate (1-18:0, 2-18:1) [cell envelope]
   Genes: STT4 [YLR305C]

237. PI 3-P phosphatase (1-18:0, 2-18:1), cell envelope (No2) (r_3118No2)
   2.5253e-05 prot_P50942 [cytoplasm] + pmet_r_3118 [cell envelope] -> 1-phosphatidyl-1D-myo-inositol (1-18:0, 2-18:1) [cell envelope] + phosphate [cell envelope]
   Genes: INP52 [YNL106C]

238. PI 3-P phosphatase (1-18:0, 2-18:1), cell envelope (No3) (r_3118No3)
   2.5253e-05 prot_Q12271 [cytoplasm] + pmet_r_3118 [cell envelope] -> 1-phosphatidyl-1D-myo-inositol (1-18:0, 2-18:1) [cell envelope] + phosphate [cell envelope]
   Genes: INP53 [YOR109W]

239. PI 3,5-P2 phosphatase (1-18:0, 2-18:1), cell envelope (No2) (r_3182No2)
   2.5253e-05 prot_P50942 [cytoplasm] + pmet_r_3182 [cell envelope] -> phosphate [cell envelope] + 1-phosphatidyl-1D-myo-inositol 3-phosphate (1-18:0, 2-18:1) [cell envelope]
   Genes: INP52 [YNL106C]

240. PI 3,5-P2 phosphatase (1-18:0, 2-18:1), cell envelope (No3) (r_3182No3)
   2.5253e-05 prot_Q12271 [cytoplasm] + pmet_r_3182 [cell envelope] -> phosphate [cell envelope] + 1-phosphatidyl-1D-myo-inositol 3-phosphate (1-18:0, 2-18:1) [cell envelope]
   Genes: INP53 [YOR109W]

241. PI 3,5-P2 phosphatase (1-18:1, 2-18:1), cell envelope (arm) (arm_r_3183)
   H2O + 1-phosphatidyl-1D-myo-inositol 3,5-bisphosphate (1-18:1, 2-18:1) -> pmet_r_3183  (cell envelope)
   Genes: INP51 [YIL002C] or INP52 [YNL106C] or INP53 [YOR109W]

242. PI 3,5-P2 phosphatase (1-18:1, 2-18:1), cell envelope (No1) (r_3183No1)
   2.5253e-05 prot_P40559 [cytoplasm] + pmet_r_3183 [cell envelope] -> phosphate [cell envelope] + 1-phosphatidyl-1D-myo-inositol 3-phosphate (1-18:1, 2-18:1) [cell envelope]
   Genes: INP51 [YIL002C]

243. PI 3-P phosphatase (1-18:1, 2-18:1), cell envelope (arm) (arm_r_3119)
   H2O + 1-phosphatidyl-1D-myo-inositol 3-phosphate (1-18:1, 2-18:1) -> pmet_r_3119  (cell envelope)
   Genes: INP51 [YIL002C] or INP52 [YNL106C] or INP53 [YOR109W]

244. PI 3-P phosphatase (1-18:1, 2-18:1), cell envelope (No1) (r_3119No1)
   2.5253e-05 prot_P40559 [cytoplasm] + pmet_r_3119 [cell envelope] -> 1-phosphatidyl-1D-myo-inositol (1-18:1, 2-18:1) [cell envelope] + phosphate [cell envelope]
   Genes: INP51 [YIL002C]

245. phosphatidylinositol 4-kinase (1-18:1, 2-18:1), cell envelope (arm) (arm_r_2827)
   ATP + 1-phosphatidyl-1D-myo-inositol (1-18:1, 2-18:1) -> pmet_r_2827  (cell envelope)
   Genes: LSB6 [YJL100W] or STT4 [YLR305C]

246. phosphatidylinositol 4-kinase (1-18:1, 2-18:1), cell envelope (No1) (r_2827No1)
   0.00010028 prot_P42951 [cytoplasm] + pmet_r_2827 [cell envelope] -> H+ [cell envelope] + ADP [cell envelope] + 1-phosphatidyl-1D-myo-inositol 4-phosphate (1-18:1, 2-18:1) [cell envelope]
   Genes: LSB6 [YJL100W]

247. PI 4-P 5-kinase (1-18:1, 2-18:1), cell envelope (No1) (r_2875No1)
   ATP [cell envelope] + 1-phosphatidyl-1D-myo-inositol 4-phosphate (1-18:1, 2-18:1) [cell envelope] + 0.00015525 prot_P38994 [cytoplasm] -> H+ [cell envelope] + ADP [cell envelope] + 1-phosphatidyl-1D-myo-inositol 4,5-bisphosphate (1-18:1, 2-18:1) [cell envelope]
   Genes: MSS4 [YDR208W]

248. PI 4,5-P2 phosphatase (1-18:1, 2-18:1), cell envelope (arm) (arm_r_3199)
   1-phosphatidyl-1D-myo-inositol 4,5-bisphosphate (1-18:1, 2-18:1) + H2O -> pmet_r_3199  (cell envelope)
   Genes: INP51 [YIL002C] or INP52 [YNL106C] or INP53 [YOR109W]

249. PI 4,5-P2 phosphatase (1-18:1, 2-18:1), cell envelope (No1) (r_3199No1)
   2.5253e-05 prot_P40559 [cytoplasm] + pmet_r_3199 [cell envelope] -> 1-phosphatidyl-1D-myo-inositol 4-phosphate (1-18:1, 2-18:1) [cell envelope] + phosphate [cell envelope]
   Genes: INP51 [YIL002C]

250. PI 4-P phosphatase (1-18:1, 2-18:1), cell envelope (arm) (arm_r_3151)
   1-phosphatidyl-1D-myo-inositol 4-phosphate (1-18:1, 2-18:1) + H2O -> pmet_r_3151  (cell envelope)
   Genes: INP51 [YIL002C] or INP52 [YNL106C] or INP53 [YOR109W]

251. PI 4-P phosphatase (1-18:1, 2-18:1), cell envelope (No1) (r_3151No1)
   2.5253e-05 prot_P40559 [cytoplasm] + pmet_r_3151 [cell envelope] -> 1-phosphatidyl-1D-myo-inositol (1-18:1, 2-18:1) [cell envelope] + phosphate [cell envelope]
   Genes: INP51 [YIL002C]

252. PI 4-P phosphatase (1-18:1, 2-18:1), cell envelope (No2) (r_3151No2)
   2.5253e-05 prot_P50942 [cytoplasm] + pmet_r_3151 [cell envelope] -> 1-phosphatidyl-1D-myo-inositol (1-18:1, 2-18:1) [cell envelope] + phosphate [cell envelope]
   Genes: INP52 [YNL106C]

253. PI 4-P phosphatase (1-18:1, 2-18:1), cell envelope (No3) (r_3151No3)
   2.5253e-05 prot_Q12271 [cytoplasm] + pmet_r_3151 [cell envelope] -> 1-phosphatidyl-1D-myo-inositol (1-18:1, 2-18:1) [cell envelope] + phosphate [cell envelope]
   Genes: INP53 [YOR109W]

254. PI 4,5-P2 phosphatase (1-18:1, 2-18:1), cell envelope (No2) (r_3199No2)
   2.5253e-05 prot_P50942 [cytoplasm] + pmet_r_3199 [cell envelope] -> 1-phosphatidyl-1D-myo-inositol 4-phosphate (1-18:1, 2-18:1) [cell envelope] + phosphate [cell envelope]
   Genes: INP52 [YNL106C]

255. PI 4,5-P2 phosphatase (1-18:1, 2-18:1), cell envelope (No3) (r_3199No3)
   2.5253e-05 prot_Q12271 [cytoplasm] + pmet_r_3199 [cell envelope] -> 1-phosphatidyl-1D-myo-inositol 4-phosphate (1-18:1, 2-18:1) [cell envelope] + phosphate [cell envelope]
   Genes: INP53 [YOR109W]

256. phosphatidylinositol 4-kinase (1-18:1, 2-18:1), cell envelope (No2) (r_2827No2)
   0.00010028 prot_P37297 [cytoplasm] + pmet_r_2827 [cell envelope] -> H+ [cell envelope] + ADP [cell envelope] + 1-phosphatidyl-1D-myo-inositol 4-phosphate (1-18:1, 2-18:1) [cell envelope]
   Genes: STT4 [YLR305C]

257. PI 3-P phosphatase (1-18:1, 2-18:1), cell envelope (No2) (r_3119No2)
   2.5253e-05 prot_P50942 [cytoplasm] + pmet_r_3119 [cell envelope] -> 1-phosphatidyl-1D-myo-inositol (1-18:1, 2-18:1) [cell envelope] + phosphate [cell envelope]
   Genes: INP52 [YNL106C]

258. PI 3-P phosphatase (1-18:1, 2-18:1), cell envelope (No3) (r_3119No3)
   2.5253e-05 prot_Q12271 [cytoplasm] + pmet_r_3119 [cell envelope] -> 1-phosphatidyl-1D-myo-inositol (1-18:1, 2-18:1) [cell envelope] + phosphate [cell envelope]
   Genes: INP53 [YOR109W]

259. PI 3,5-P2 phosphatase (1-18:1, 2-18:1), cell envelope (No2) (r_3183No2)
   2.5253e-05 prot_P50942 [cytoplasm] + pmet_r_3183 [cell envelope] -> phosphate [cell envelope] + 1-phosphatidyl-1D-myo-inositol 3-phosphate (1-18:1, 2-18:1) [cell envelope]
   Genes: INP52 [YNL106C]

260. PI 3,5-P2 phosphatase (1-18:1, 2-18:1), cell envelope (No3) (r_3183No3)
   2.5253e-05 prot_Q12271 [cytoplasm] + pmet_r_3183 [cell envelope] -> phosphate [cell envelope] + 1-phosphatidyl-1D-myo-inositol 3-phosphate (1-18:1, 2-18:1) [cell envelope]
   Genes: INP53 [YOR109W]

261. PI 3,5-P2 phosphatase (1-16:0, 2-16:1), cytoplasm (arm) (arm_r_3184)
   H2O + 1-phosphatidyl-1D-myo-inositol 3,5-bisphosphate (1-16:0, 2-16:1) -> pmet_r_3184  (cytoplasm)
   Genes: INP51 [YIL002C] or INP52 [YNL106C] or INP53 [YOR109W]

262. PI 3,5-P2 phosphatase (1-16:0, 2-16:1), cytoplasm (No1) (r_3184No1)
   2.5253e-05 prot_P40559 + pmet_r_3184 -> phosphate + 1-phosphatidyl-1D-myo-inositol 3-phosphate (1-16:0, 2-16:1)  (cytoplasm)
   Genes: INP51 [YIL002C]

263. PI 3-P phosphatase (1-16:0, 2-16:1), cytoplasm (arm) (arm_r_3120)
   H2O + 1-phosphatidyl-1D-myo-inositol 3-phosphate (1-16:0, 2-16:1) -> pmet_r_3120  (cytoplasm)
   Genes: INP51 [YIL002C] or YMR1 [YJR110W] or INP52 [YNL106C] or INP53 [YOR109W]

264. PI 3-P phosphatase (1-16:0, 2-16:1), cytoplasm (No1) (r_3120No1)
   2.5253e-05 prot_P40559 + pmet_r_3120 -> phosphate + 1-phosphatidyl-1D-myo-inositol (1-16:0, 2-16:1)  (cytoplasm)
   Genes: INP51 [YIL002C]

265. PI 3-P phosphatase (1-16:0, 2-16:1), cytoplasm (No2) (r_3120No2)
   pmet_r_3120 + 3.3347e-07 prot_P47147 -> phosphate + 1-phosphatidyl-1D-myo-inositol (1-16:0, 2-16:1)  (cytoplasm)
   Genes: YMR1 [YJR110W]

266. PI 3-P phosphatase (1-16:0, 2-16:1), cytoplasm (No3) (r_3120No3)
   2.5253e-05 prot_P50942 + pmet_r_3120 -> phosphate + 1-phosphatidyl-1D-myo-inositol (1-16:0, 2-16:1)  (cytoplasm)
   Genes: INP52 [YNL106C]

267. PI 3-P phosphatase (1-16:0, 2-16:1), cytoplasm (No4) (r_3120No4)
   2.5253e-05 prot_Q12271 + pmet_r_3120 -> phosphate + 1-phosphatidyl-1D-myo-inositol (1-16:0, 2-16:1)  (cytoplasm)
   Genes: INP53 [YOR109W]

268. PI 3,5-P2 phosphatase (1-16:0, 2-16:1), cytoplasm (No2) (r_3184No2)
   2.5253e-05 prot_P50942 + pmet_r_3184 -> phosphate + 1-phosphatidyl-1D-myo-inositol 3-phosphate (1-16:0, 2-16:1)  (cytoplasm)
   Genes: INP52 [YNL106C]

269. PI 3,5-P2 phosphatase (1-16:0, 2-16:1), cytoplasm (No3) (r_3184No3)
   2.5253e-05 prot_Q12271 + pmet_r_3184 -> phosphate + 1-phosphatidyl-1D-myo-inositol 3-phosphate (1-16:0, 2-16:1)  (cytoplasm)
   Genes: INP53 [YOR109W]

270. PI 3,5-P2 phosphatase (1-16:1, 2-16:1), cytoplasm (arm) (arm_r_3185)
   H2O + 1-phosphatidyl-1D-myo-inositol 3,5-bisphosphate (1-16:1, 2-16:1) -> pmet_r_3185  (cytoplasm)
   Genes: INP51 [YIL002C] or INP52 [YNL106C] or INP53 [YOR109W]

271. PI 3,5-P2 phosphatase (1-16:1, 2-16:1), cytoplasm (No1) (r_3185No1)
   2.5253e-05 prot_P40559 + pmet_r_3185 -> phosphate + 1-phosphatidyl-1D-myo-inositol 3-phosphate (1-16:1, 2-16:1)  (cytoplasm)
   Genes: INP51 [YIL002C]

272. PI 3-P phosphatase (1-16:1, 2-16:1), cytoplasm (arm) (arm_r_3121)
   H2O + 1-phosphatidyl-1D-myo-inositol 3-phosphate (1-16:1, 2-16:1) -> pmet_r_3121  (cytoplasm)
   Genes: INP51 [YIL002C] or YMR1 [YJR110W] or INP52 [YNL106C] or INP53 [YOR109W]

273. PI 3-P phosphatase (1-16:1, 2-16:1), cytoplasm (No1) (r_3121No1)
   2.5253e-05 prot_P40559 + pmet_r_3121 -> phosphate + 1-phosphatidyl-1D-myo-inositol (1-16:1, 2-16:1)  (cytoplasm)
   Genes: INP51 [YIL002C]

274. PI 3-P phosphatase (1-16:1, 2-16:1), cytoplasm (No2) (r_3121No2)
   3.3347e-07 prot_P47147 + pmet_r_3121 -> phosphate + 1-phosphatidyl-1D-myo-inositol (1-16:1, 2-16:1)  (cytoplasm)
   Genes: YMR1 [YJR110W]

275. PI 3-P phosphatase (1-16:1, 2-16:1), cytoplasm (No3) (r_3121No3)
   2.5253e-05 prot_P50942 + pmet_r_3121 -> phosphate + 1-phosphatidyl-1D-myo-inositol (1-16:1, 2-16:1)  (cytoplasm)
   Genes: INP52 [YNL106C]

276. PI 3-P phosphatase (1-16:1, 2-16:1), cytoplasm (No4) (r_3121No4)
   2.5253e-05 prot_Q12271 + pmet_r_3121 -> phosphate + 1-phosphatidyl-1D-myo-inositol (1-16:1, 2-16:1)  (cytoplasm)
   Genes: INP53 [YOR109W]

277. PI 3,5-P2 phosphatase (1-16:1, 2-16:1), cytoplasm (No2) (r_3185No2)
   2.5253e-05 prot_P50942 + pmet_r_3185 -> phosphate + 1-phosphatidyl-1D-myo-inositol 3-phosphate (1-16:1, 2-16:1)  (cytoplasm)
   Genes: INP52 [YNL106C]

278. PI 3,5-P2 phosphatase (1-16:1, 2-16:1), cytoplasm (No3) (r_3185No3)
   2.5253e-05 prot_Q12271 + pmet_r_3185 -> phosphate + 1-phosphatidyl-1D-myo-inositol 3-phosphate (1-16:1, 2-16:1)  (cytoplasm)
   Genes: INP53 [YOR109W]

279. PI 3,5-P2 phosphatase (1-18:0, 2-16:1), cytoplasm (arm) (arm_r_3186)
   H2O + 1-phosphatidyl-1D-myo-inositol 3,5-bisphosphate (1-18:0, 2-16:1) -> pmet_r_3186  (cytoplasm)
   Genes: INP51 [YIL002C] or INP52 [YNL106C] or INP53 [YOR109W]

280. PI 3,5-P2 phosphatase (1-18:0, 2-16:1), cytoplasm (No1) (r_3186No1)
   2.5253e-05 prot_P40559 + pmet_r_3186 -> phosphate + 1-phosphatidyl-1D-myo-inositol 3-phosphate (1-18:0, 2-16:1)  (cytoplasm)
   Genes: INP51 [YIL002C]

281. PI 3-P phosphatase (1-18:0, 2-16:1), cytoplasm (arm) (arm_r_3122)
   H2O + 1-phosphatidyl-1D-myo-inositol 3-phosphate (1-18:0, 2-16:1) -> pmet_r_3122  (cytoplasm)
   Genes: INP51 [YIL002C] or YMR1 [YJR110W] or INP52 [YNL106C] or INP53 [YOR109W]

282. PI 3-P phosphatase (1-18:0, 2-16:1), cytoplasm (No1) (r_3122No1)
   2.5253e-05 prot_P40559 + pmet_r_3122 -> phosphate + 1-phosphatidyl-1D-myo-inositol (1-18:0, 2-16:1)  (cytoplasm)
   Genes: INP51 [YIL002C]

283. PI 3-P phosphatase (1-18:0, 2-16:1), cytoplasm (No2) (r_3122No2)
   3.3347e-07 prot_P47147 + pmet_r_3122 -> phosphate + 1-phosphatidyl-1D-myo-inositol (1-18:0, 2-16:1)  (cytoplasm)
   Genes: YMR1 [YJR110W]

284. PI 3-P phosphatase (1-18:0, 2-16:1), cytoplasm (No3) (r_3122No3)
   2.5253e-05 prot_P50942 + pmet_r_3122 -> phosphate + 1-phosphatidyl-1D-myo-inositol (1-18:0, 2-16:1)  (cytoplasm)
   Genes: INP52 [YNL106C]

285. PI 3-P phosphatase (1-18:0, 2-16:1), cytoplasm (No4) (r_3122No4)
   2.5253e-05 prot_Q12271 + pmet_r_3122 -> phosphate + 1-phosphatidyl-1D-myo-inositol (1-18:0, 2-16:1)  (cytoplasm)
   Genes: INP53 [YOR109W]

286. PI 3,5-P2 phosphatase (1-18:0, 2-16:1), cytoplasm (No2) (r_3186No2)
   2.5253e-05 prot_P50942 + pmet_r_3186 -> phosphate + 1-phosphatidyl-1D-myo-inositol 3-phosphate (1-18:0, 2-16:1)  (cytoplasm)
   Genes: INP52 [YNL106C]

287. PI 3,5-P2 phosphatase (1-18:0, 2-16:1), cytoplasm (No3) (r_3186No3)
   2.5253e-05 prot_Q12271 + pmet_r_3186 -> phosphate + 1-phosphatidyl-1D-myo-inositol 3-phosphate (1-18:0, 2-16:1)  (cytoplasm)
   Genes: INP53 [YOR109W]

288. PI 3,5-P2 phosphatase (1-18:1, 2-16:1), cytoplasm (arm) (arm_r_3187)
   H2O + 1-phosphatidyl-1D-myo-inositol 3,5-bisphosphate (1-18:1, 2-16:1) -> pmet_r_3187  (cytoplasm)
   Genes: INP51 [YIL002C] or INP52 [YNL106C] or INP53 [YOR109W]

289. PI 3,5-P2 phosphatase (1-18:1, 2-16:1), cytoplasm (No1) (r_3187No1)
   2.5253e-05 prot_P40559 + pmet_r_3187 -> phosphate + 1-phosphatidyl-1D-myo-inositol 3-phosphate (1-18:1, 2-16:1)  (cytoplasm)
   Genes: INP51 [YIL002C]

290. PI 3-P phosphatase (1-18:1, 2-16:1), cytoplasm (arm) (arm_r_3123)
   H2O + 1-phosphatidyl-1D-myo-inositol 3-phosphate (1-18:1, 2-16:1) -> pmet_r_3123  (cytoplasm)
   Genes: INP51 [YIL002C] or YMR1 [YJR110W] or INP52 [YNL106C] or INP53 [YOR109W]

291. PI 3-P phosphatase (1-18:1, 2-16:1), cytoplasm (No1) (r_3123No1)
   2.5253e-05 prot_P40559 + pmet_r_3123 -> phosphate + 1-phosphatidyl-1D-myo-inositol (1-18:1, 2-16:1)  (cytoplasm)
   Genes: INP51 [YIL002C]

292. PI 3-P phosphatase (1-18:1, 2-16:1), cytoplasm (No2) (r_3123No2)
   3.3347e-07 prot_P47147 + pmet_r_3123 -> phosphate + 1-phosphatidyl-1D-myo-inositol (1-18:1, 2-16:1)  (cytoplasm)
   Genes: YMR1 [YJR110W]

293. PI 3-P phosphatase (1-18:1, 2-16:1), cytoplasm (No3) (r_3123No3)
   2.5253e-05 prot_P50942 + pmet_r_3123 -> phosphate + 1-phosphatidyl-1D-myo-inositol (1-18:1, 2-16:1)  (cytoplasm)
   Genes: INP52 [YNL106C]

294. PI 3-P phosphatase (1-18:1, 2-16:1), cytoplasm (No4) (r_3123No4)
   2.5253e-05 prot_Q12271 + pmet_r_3123 -> phosphate + 1-phosphatidyl-1D-myo-inositol (1-18:1, 2-16:1)  (cytoplasm)
   Genes: INP53 [YOR109W]

295. PI 3,5-P2 phosphatase (1-18:1, 2-16:1), cytoplasm (No2) (r_3187No2)
   2.5253e-05 prot_P50942 + pmet_r_3187 -> phosphate + 1-phosphatidyl-1D-myo-inositol 3-phosphate (1-18:1, 2-16:1)  (cytoplasm)
   Genes: INP52 [YNL106C]

296. PI 3,5-P2 phosphatase (1-18:1, 2-16:1), cytoplasm (No3) (r_3187No3)
   2.5253e-05 prot_Q12271 + pmet_r_3187 -> phosphate + 1-phosphatidyl-1D-myo-inositol 3-phosphate (1-18:1, 2-16:1)  (cytoplasm)
   Genes: INP53 [YOR109W]

297. PI 3,5-P2 phosphatase (1-16:0, 2-18:1), cytoplasm (arm) (arm_r_3188)
   H2O + 1-phosphatidyl-1D-myo-inositol 3,5-bisphosphate (1-16:0, 2-18:1) -> pmet_r_3188  (cytoplasm)
   Genes: INP51 [YIL002C] or INP52 [YNL106C] or INP53 [YOR109W]

298. PI 3,5-P2 phosphatase (1-16:0, 2-18:1), cytoplasm (No1) (r_3188No1)
   2.5253e-05 prot_P40559 + pmet_r_3188 -> phosphate + 1-phosphatidyl-1D-myo-inositol 3-phosphate (1-16:0, 2-18:1)  (cytoplasm)
   Genes: INP51 [YIL002C]

299. PI 3-P phosphatase (1-16:0, 2-18:1), cytoplasm (arm) (arm_r_3124)
   H2O + 1-phosphatidyl-1D-myo-inositol 3-phosphate (1-16:0, 2-18:1) -> pmet_r_3124  (cytoplasm)
   Genes: INP51 [YIL002C] or YMR1 [YJR110W] or INP52 [YNL106C] or INP53 [YOR109W]

300. PI 3-P phosphatase (1-16:0, 2-18:1), cytoplasm (No1) (r_3124No1)
   2.5253e-05 prot_P40559 + pmet_r_3124 -> phosphate + 1-phosphatidyl-1D-myo-inositol (1-16:0, 2-18:1)  (cytoplasm)
   Genes: INP51 [YIL002C]

301. PI 3-P phosphatase (1-16:0, 2-18:1), cytoplasm (No2) (r_3124No2)
   3.3347e-07 prot_P47147 + pmet_r_3124 -> phosphate + 1-phosphatidyl-1D-myo-inositol (1-16:0, 2-18:1)  (cytoplasm)
   Genes: YMR1 [YJR110W]

302. PI 3-P phosphatase (1-16:0, 2-18:1), cytoplasm (No3) (r_3124No3)
   2.5253e-05 prot_P50942 + pmet_r_3124 -> phosphate + 1-phosphatidyl-1D-myo-inositol (1-16:0, 2-18:1)  (cytoplasm)
   Genes: INP52 [YNL106C]

303. PI 3-P phosphatase (1-16:0, 2-18:1), cytoplasm (No4) (r_3124No4)
   2.5253e-05 prot_Q12271 + pmet_r_3124 -> phosphate + 1-phosphatidyl-1D-myo-inositol (1-16:0, 2-18:1)  (cytoplasm)
   Genes: INP53 [YOR109W]

304. PI 3,5-P2 phosphatase (1-16:0, 2-18:1), cytoplasm (No2) (r_3188No2)
   2.5253e-05 prot_P50942 + pmet_r_3188 -> phosphate + 1-phosphatidyl-1D-myo-inositol 3-phosphate (1-16:0, 2-18:1)  (cytoplasm)
   Genes: INP52 [YNL106C]

305. PI 3,5-P2 phosphatase (1-16:0, 2-18:1), cytoplasm (No3) (r_3188No3)
   2.5253e-05 prot_Q12271 + pmet_r_3188 -> phosphate + 1-phosphatidyl-1D-myo-inositol 3-phosphate (1-16:0, 2-18:1)  (cytoplasm)
   Genes: INP53 [YOR109W]

306. PI 3,5-P2 phosphatase (1-16:1, 2-18:1), cytoplasm (arm) (arm_r_3189)
   H2O + 1-phosphatidyl-1D-myo-inositol 3,5-bisphosphate (1-16:1, 2-18:1) -> pmet_r_3189  (cytoplasm)
   Genes: INP51 [YIL002C] or INP52 [YNL106C] or INP53 [YOR109W]

307. PI 3,5-P2 phosphatase (1-16:1, 2-18:1), cytoplasm (No1) (r_3189No1)
   2.5253e-05 prot_P40559 + pmet_r_3189 -> phosphate + 1-phosphatidyl-1D-myo-inositol 3-phosphate (1-16:1, 2-18:1)  (cytoplasm)
   Genes: INP51 [YIL002C]

308. PI 3-P phosphatase (1-16:1, 2-18:1), cytoplasm (arm) (arm_r_3125)
   H2O + 1-phosphatidyl-1D-myo-inositol 3-phosphate (1-16:1, 2-18:1) -> pmet_r_3125  (cytoplasm)
   Genes: INP51 [YIL002C] or YMR1 [YJR110W] or INP52 [YNL106C] or INP53 [YOR109W]

309. PI 3-P phosphatase (1-16:1, 2-18:1), cytoplasm (No1) (r_3125No1)
   2.5253e-05 prot_P40559 + pmet_r_3125 -> phosphate + 1-phosphatidyl-1D-myo-inositol (1-16:1, 2-18:1)  (cytoplasm)
   Genes: INP51 [YIL002C]

310. PI 3-P phosphatase (1-16:1, 2-18:1), cytoplasm (No2) (r_3125No2)
   3.3347e-07 prot_P47147 + pmet_r_3125 -> phosphate + 1-phosphatidyl-1D-myo-inositol (1-16:1, 2-18:1)  (cytoplasm)
   Genes: YMR1 [YJR110W]

311. PI 3-P phosphatase (1-16:1, 2-18:1), cytoplasm (No3) (r_3125No3)
   2.5253e-05 prot_P50942 + pmet_r_3125 -> phosphate + 1-phosphatidyl-1D-myo-inositol (1-16:1, 2-18:1)  (cytoplasm)
   Genes: INP52 [YNL106C]

312. PI 3-P phosphatase (1-16:1, 2-18:1), cytoplasm (No4) (r_3125No4)
   2.5253e-05 prot_Q12271 + pmet_r_3125 -> phosphate + 1-phosphatidyl-1D-myo-inositol (1-16:1, 2-18:1)  (cytoplasm)
   Genes: INP53 [YOR109W]

313. PI 3,5-P2 phosphatase (1-16:1, 2-18:1), cytoplasm (No2) (r_3189No2)
   2.5253e-05 prot_P50942 + pmet_r_3189 -> phosphate + 1-phosphatidyl-1D-myo-inositol 3-phosphate (1-16:1, 2-18:1)  (cytoplasm)
   Genes: INP52 [YNL106C]

314. PI 3,5-P2 phosphatase (1-16:1, 2-18:1), cytoplasm (No3) (r_3189No3)
   2.5253e-05 prot_Q12271 + pmet_r_3189 -> phosphate + 1-phosphatidyl-1D-myo-inositol 3-phosphate (1-16:1, 2-18:1)  (cytoplasm)
   Genes: INP53 [YOR109W]

315. PI 3,5-P2 phosphatase (1-18:0, 2-18:1), cytoplasm (arm) (arm_r_3190)
   H2O + 1-phosphatidyl-1D-myo-inositol 3,5-bisphosphate (1-18:0, 2-18:1) -> pmet_r_3190  (cytoplasm)
   Genes: INP51 [YIL002C] or INP52 [YNL106C] or INP53 [YOR109W]

316. PI 3,5-P2 phosphatase (1-18:0, 2-18:1), cytoplasm (No1) (r_3190No1)
   2.5253e-05 prot_P40559 + pmet_r_3190 -> phosphate + 1-phosphatidyl-1D-myo-inositol 3-phosphate (1-18:0, 2-18:1)  (cytoplasm)
   Genes: INP51 [YIL002C]

317. PI 3-P phosphatase (1-18:0, 2-18:1), cytoplasm (arm) (arm_r_3126)
   H2O + 1-phosphatidyl-1D-myo-inositol 3-phosphate (1-18:0, 2-18:1) -> pmet_r_3126  (cytoplasm)
   Genes: INP51 [YIL002C] or YMR1 [YJR110W] or INP52 [YNL106C] or INP53 [YOR109W]

318. PI 3-P phosphatase (1-18:0, 2-18:1), cytoplasm (No1) (r_3126No1)
   2.5253e-05 prot_P40559 + pmet_r_3126 -> phosphate + 1-phosphatidyl-1D-myo-inositol (1-18:0, 2-18:1)  (cytoplasm)
   Genes: INP51 [YIL002C]

319. PI 3-P phosphatase (1-18:0, 2-18:1), cytoplasm (No2) (r_3126No2)
   3.3347e-07 prot_P47147 + pmet_r_3126 -> phosphate + 1-phosphatidyl-1D-myo-inositol (1-18:0, 2-18:1)  (cytoplasm)
   Genes: YMR1 [YJR110W]

320. PI 3-P phosphatase (1-18:0, 2-18:1), cytoplasm (No3) (r_3126No3)
   2.5253e-05 prot_P50942 + pmet_r_3126 -> phosphate + 1-phosphatidyl-1D-myo-inositol (1-18:0, 2-18:1)  (cytoplasm)
   Genes: INP52 [YNL106C]

321. PI 3-P phosphatase (1-18:0, 2-18:1), cytoplasm (No4) (r_3126No4)
   2.5253e-05 prot_Q12271 + pmet_r_3126 -> phosphate + 1-phosphatidyl-1D-myo-inositol (1-18:0, 2-18:1)  (cytoplasm)
   Genes: INP53 [YOR109W]

322. PI 3,5-P2 phosphatase (1-18:0, 2-18:1), cytoplasm (No2) (r_3190No2)
   2.5253e-05 prot_P50942 + pmet_r_3190 -> phosphate + 1-phosphatidyl-1D-myo-inositol 3-phosphate (1-18:0, 2-18:1)  (cytoplasm)
   Genes: INP52 [YNL106C]

323. PI 3,5-P2 phosphatase (1-18:0, 2-18:1), cytoplasm (No3) (r_3190No3)
   2.5253e-05 prot_Q12271 + pmet_r_3190 -> phosphate + 1-phosphatidyl-1D-myo-inositol 3-phosphate (1-18:0, 2-18:1)  (cytoplasm)
   Genes: INP53 [YOR109W]

324. PI 3,5-P2 phosphatase (1-18:1, 2-18:1), cytoplasm (arm) (arm_r_3191)
   H2O + 1-phosphatidyl-1D-myo-inositol 3,5-bisphosphate (1-18:1, 2-18:1) -> pmet_r_3191  (cytoplasm)
   Genes: INP51 [YIL002C] or INP52 [YNL106C] or INP53 [YOR109W]

325. PI 3,5-P2 phosphatase (1-18:1, 2-18:1), cytoplasm (No1) (r_3191No1)
   2.5253e-05 prot_P40559 + pmet_r_3191 -> phosphate + 1-phosphatidyl-1D-myo-inositol 3-phosphate (1-18:1, 2-18:1)  (cytoplasm)
   Genes: INP51 [YIL002C]

326. PI 3-P phosphatase (1-18:1, 2-18:1), cytoplasm (arm) (arm_r_3127)
   H2O + 1-phosphatidyl-1D-myo-inositol 3-phosphate (1-18:1, 2-18:1) -> pmet_r_3127  (cytoplasm)
   Genes: INP51 [YIL002C] or YMR1 [YJR110W] or INP52 [YNL106C] or INP53 [YOR109W]

327. PI 3-P phosphatase (1-18:1, 2-18:1), cytoplasm (No1) (r_3127No1)
   2.5253e-05 prot_P40559 + pmet_r_3127 -> phosphate + 1-phosphatidyl-1D-myo-inositol (1-18:1, 2-18:1)  (cytoplasm)
   Genes: INP51 [YIL002C]

328. PI 3-P phosphatase (1-18:1, 2-18:1), cytoplasm (No2) (r_3127No2)
   3.3347e-07 prot_P47147 + pmet_r_3127 -> phosphate + 1-phosphatidyl-1D-myo-inositol (1-18:1, 2-18:1)  (cytoplasm)
   Genes: YMR1 [YJR110W]

329. PI 3-P phosphatase (1-18:1, 2-18:1), cytoplasm (No3) (r_3127No3)
   2.5253e-05 prot_P50942 + pmet_r_3127 -> phosphate + 1-phosphatidyl-1D-myo-inositol (1-18:1, 2-18:1)  (cytoplasm)
   Genes: INP52 [YNL106C]

330. PI 3-P phosphatase (1-18:1, 2-18:1), cytoplasm (No4) (r_3127No4)
   2.5253e-05 prot_Q12271 + pmet_r_3127 -> phosphate + 1-phosphatidyl-1D-myo-inositol (1-18:1, 2-18:1)  (cytoplasm)
   Genes: INP53 [YOR109W]

331. PI 3,5-P2 phosphatase (1-18:1, 2-18:1), cytoplasm (No2) (r_3191No2)
   2.5253e-05 prot_P50942 + pmet_r_3191 -> phosphate + 1-phosphatidyl-1D-myo-inositol 3-phosphate (1-18:1, 2-18:1)  (cytoplasm)
   Genes: INP52 [YNL106C]

332. PI 3,5-P2 phosphatase (1-18:1, 2-18:1), cytoplasm (No3) (r_3191No3)
   2.5253e-05 prot_Q12271 + pmet_r_3191 -> phosphate + 1-phosphatidyl-1D-myo-inositol 3-phosphate (1-18:1, 2-18:1)  (cytoplasm)
   Genes: INP53 [YOR109W]

333. PI 4,5-P2 phosphatase (1-16:0, 2-16:1), cytoplasm (arm) (arm_r_3200)
   H2O + 1-phosphatidyl-1D-myo-inositol 4,5-bisphosphate (1-16:0, 2-16:1) -> pmet_r_3200  (cytoplasm)
   Genes: INP51 [YIL002C] or INP52 [YNL106C] or INP53 [YOR109W]

334. PI 4,5-P2 phosphatase (1-16:0, 2-16:1), cytoplasm (No1) (r_3200No1)
   2.5253e-05 prot_P40559 + pmet_r_3200 -> phosphate + 1-phosphatidyl-1D-myo-inositol 4-phosphate (1-16:0, 2-16:1)  (cytoplasm)
   Genes: INP51 [YIL002C]

335. PI 4-P phosphatase (1-16:0, 2-16:1), cytoplasm (arm) (arm_r_3152)
   H2O + 1-phosphatidyl-1D-myo-inositol 4-phosphate (1-16:0, 2-16:1) -> pmet_r_3152  (cytoplasm)
   Genes: INP51 [YIL002C] or INP52 [YNL106C] or INP53 [YOR109W]

336. PI 4-P phosphatase (1-16:0, 2-16:1), cytoplasm (No1) (r_3152No1)
   2.5253e-05 prot_P40559 + pmet_r_3152 -> phosphate + 1-phosphatidyl-1D-myo-inositol (1-16:0, 2-16:1)  (cytoplasm)
   Genes: INP51 [YIL002C]

337. PI 4-P phosphatase (1-16:0, 2-16:1), cytoplasm (No2) (r_3152No2)
   2.5253e-05 prot_P50942 + pmet_r_3152 -> phosphate + 1-phosphatidyl-1D-myo-inositol (1-16:0, 2-16:1)  (cytoplasm)
   Genes: INP52 [YNL106C]

338. PI 4-P phosphatase (1-16:0, 2-16:1), cytoplasm (No3) (r_3152No3)
   2.5253e-05 prot_Q12271 + pmet_r_3152 -> phosphate + 1-phosphatidyl-1D-myo-inositol (1-16:0, 2-16:1)  (cytoplasm)
   Genes: INP53 [YOR109W]

339. PI 4,5-P2 phosphatase (1-16:0, 2-16:1), cytoplasm (No2) (r_3200No2)
   2.5253e-05 prot_P50942 + pmet_r_3200 -> phosphate + 1-phosphatidyl-1D-myo-inositol 4-phosphate (1-16:0, 2-16:1)  (cytoplasm)
   Genes: INP52 [YNL106C]

340. PI 4,5-P2 phosphatase (1-16:0, 2-16:1), cytoplasm (No3) (r_3200No3)
   2.5253e-05 prot_Q12271 + pmet_r_3200 -> phosphate + 1-phosphatidyl-1D-myo-inositol 4-phosphate (1-16:0, 2-16:1)  (cytoplasm)
   Genes: INP53 [YOR109W]

341. PI 4,5-P2 phosphatase (1-16:1, 2-16:1), cytoplasm (arm) (arm_r_3201)
   H2O + 1-phosphatidyl-1D-myo-inositol 4,5-bisphosphate (1-16:1, 2-16:1) -> pmet_r_3201  (cytoplasm)
   Genes: INP51 [YIL002C] or INP52 [YNL106C] or INP53 [YOR109W]

342. PI 4,5-P2 phosphatase (1-16:1, 2-16:1), cytoplasm (No1) (r_3201No1)
   2.5253e-05 prot_P40559 + pmet_r_3201 -> phosphate + 1-phosphatidyl-1D-myo-inositol 4-phosphate (1-16:1, 2-16:1)  (cytoplasm)
   Genes: INP51 [YIL002C]

343. PI 4-P phosphatase (1-16:1, 2-16:1), cytoplasm (arm) (arm_r_3153)
   H2O + 1-phosphatidyl-1D-myo-inositol 4-phosphate (1-16:1, 2-16:1) -> pmet_r_3153  (cytoplasm)
   Genes: INP51 [YIL002C] or INP52 [YNL106C] or INP53 [YOR109W]

344. PI 4-P phosphatase (1-16:1, 2-16:1), cytoplasm (No1) (r_3153No1)
   2.5253e-05 prot_P40559 + pmet_r_3153 -> phosphate + 1-phosphatidyl-1D-myo-inositol (1-16:1, 2-16:1)  (cytoplasm)
   Genes: INP51 [YIL002C]

345. PI 4-P phosphatase (1-16:1, 2-16:1), cytoplasm (No2) (r_3153No2)
   2.5253e-05 prot_P50942 + pmet_r_3153 -> phosphate + 1-phosphatidyl-1D-myo-inositol (1-16:1, 2-16:1)  (cytoplasm)
   Genes: INP52 [YNL106C]

346. PI 4-P phosphatase (1-16:1, 2-16:1), cytoplasm (No3) (r_3153No3)
   2.5253e-05 prot_Q12271 + pmet_r_3153 -> phosphate + 1-phosphatidyl-1D-myo-inositol (1-16:1, 2-16:1)  (cytoplasm)
   Genes: INP53 [YOR109W]

347. PI 4,5-P2 phosphatase (1-16:1, 2-16:1), cytoplasm (No2) (r_3201No2)
   2.5253e-05 prot_P50942 + pmet_r_3201 -> phosphate + 1-phosphatidyl-1D-myo-inositol 4-phosphate (1-16:1, 2-16:1)  (cytoplasm)
   Genes: INP52 [YNL106C]